7,8-dihydroneopterin triphosphate biosynthesis in Lasallia pustulata

Class: Cofactor biosynthesis. Proteins placed by automatic annotation (unreviewed entries).

Other members. Genes: A0A1W5D3Y2
